Type II secretion/Type IV pili in Maritalea myrionectae HL2708#5

Genome GCF_003433515.1 (Alphaproteobacteria); 1 of 27 orthologous groups present.

- PilF, Type IV pilus assembly pilotin PilF, contains TPR repeats (COG3063): MXMO3_RS17930 (WP_117397168.1, 836 aa)
Not found in this genome: EpsS (COG6003), FimT (COG4970), GspC (COG3031), GspD (COG1450), GspE (COG2804), GspF (COG1459), GspL (COG4972), GspM (COG3166), GspN (COG6001), GspO (COG1989), GspO (COG2165), GspS (COG6002), ComE (COG4796), PulJ (COG4795), PilO (COG3167), FimV (COG3170), PilA (COG4969), PilE (COG4968), PilJ (COG6004), PilT (COG2805), PilV (COG4967), PilW (COG4966), PilX (COG4726), PilY1 (COG3419), PilX2 (COG6006), PilY2 (COG6005)
